Organism: Sediminibacillus halophilus. Proteins placed by automatic annotation (unreviewed entries).

Member: glycine hydroxymethyltransferase (EC 2.1.2.1). Genes: glyA (SAMN05216244_2797, A0A1G9U0E2)
  (6R)-5,10-methylene-5,6,7,8-tetrahydrofolate + glycine + H2O = (6S)-5,6,7,8-tetrahydrofolate + L-serine [RHEA:15481]
Member: methenyltetrahydrofolate cyclohydrolase (EC 3.5.4.9); methylenetetrahydrofolate dehydrogenase (NADP(+)) (EC 1.5.1.5). Genes: folD (SAMN05216244_0175, A0A1G9LL95)
  (6R)-5,10-methenyltetrahydrofolate + H2O = (6R)-10-formyltetrahydrofolate + H(+) [RHEA:23700]
  (6R)-5,10-methylene-5,6,7,8-tetrahydrofolate + NADP(+) = (6R)-5,10-methenyltetrahydrofolate + NADPH [RHEA:22812]

Pathway: tetrahydrofolate interconversion (one-carbon metabolism) in Sediminibacillus halophilus.
